GDP-alpha-D-mannose biosynthesis in Thrips palmi

Class: Nucleotide-sugar biosynthesis. Proteins placed by automatic annotation (unreviewed entries).

Sub-pathway: alpha-D-mannose 1-phosphate from D-fructose 6-phosphate
Step 1 of 2: mannose-6-phosphate isomerase (EC 5.3.1.8). Genes: LOC117650568 (A0A6P8ZX51)
  D-mannose 6-phosphate = D-fructose 6-phosphate [RHEA:12356]
Step 2 of 2: phosphomannomutase (EC 5.4.2.8). Genes: LOC117649678 (A0A6P8ZTC7)
  alpha-D-mannose 1-phosphate = D-mannose 6-phosphate [RHEA:11140]

Not placed at a step:
Other members. Genes: LOC117641795 (A0A6P8YFQ6)
